pyruvate fermentation to ethanol II

Organism: Saccharomyces cerevisiae S288C
Source: YeastCyc 27.5
This pathway was predicted computationally in this organism.

Identifier: PWY-5486
Synonyms: pyruvic acid fermentation to ethanol II
Pathway class: Pyruvate Fermentation to Ethanol
Linked pathways: pyruvate -> chitin deacetylation
Evidence: computational

Reaction steps:
1. H+ + pyruvate => acetaldehyde + CO2 (EC 4.1.1.1; RXN-6161)
   enzyme: pyruvate decarboxylase, encoded by PDC5 (YLR134W); evidence: experimental, PMID 10234824
   enzyme: pyruvate carboxy-lyase, encoded by PDC1 (YLR044C); evidence: experimental, PMID 8828822. Note: PDC1 is one of five 2-oxo acid decarboxylases (PDC1, PDC5, PDC6, ARO10, and THI3) involved in amino acid catabolism in yeast via pathways known as the Ehrlich pathways. In these pathways, the amino acids are first transaminated to the corresponding 2-oxo acids, which are then decarboxylated by one or more of these decarboxylases to aldehydes. The aldehydes, in turn, are converted to alcohols, collectively known as fusel alcohols [PMID 12499363]. It was shown that either one of these 5 decarboxylases is sufficient to allow the catabolism of L-isoleucine to 2-methylbutanol [PMID 10753893].
   enzyme: pyruvate carboxy-lyase, encoded by PDC6 (YGR087C); evidence: experimental, PMID 1744053
2. acetaldehyde + NADH + H+ <=> ethanol + NAD+ (EC 1.1.1.1; ALCOHOL-DEHYDROG-RXN)
   enzyme: alcohol dehydrogenase, encoded by ADH5 (YBR145W); evidence: experimental, PMID 12499363. Note: Dickinson et al have shown that any one of the ethanol dehydrogenases (Adh1, Adh2, Adh3, Adh4, Adh5), as well as the formaldehyde dehydrogenase Sfa1, can catalyze the final step of amino acid catabolism (conversion of an aldehyde to a long chain or complex alcohol) in the yeast Saccharomyces cerevisiae [PMID 12499363].
   enzyme: ethanol dehydrogenase, encoded by ADH3 (YMR083W); evidence: experimental, PMID 3546317
   enzyme: ethanol dehydrogenase, encoded by ADH2 (YMR303C); evidence: experimental, PMID 12499363
   enzyme: ethanol dehydrogenase, encoded by ADH1 (YOL086C); evidence: experimental, PMID 320000
   enzyme: alcohol dehydrogenase IV, encoded by ADH4 (YGL256W)

Genes (8): PDC5, PDC1, PDC6, ADH5, ADH3, ADH2, ADH1, ADH4
